# Npas2
Organism: Mus musculus (translated from human by orthology)
Modification: phosphorylation
Evidence: text mining, prediction, high-throughput screens or automatic expansion of pathway diagrams; not curated as such by hand; the effect may be indirect

Proteins and sites reported downstream:
Cdk2: Thr14 [REACH; PMID 28333141]; Tyr15 [REACH; PMID 28333141]
Cdk6: Tyr24 [REACH; PMID 28333141]